# Cellular respiration > oxidative phosphorylation > NADH dehydrogenase complex > non-core modules > component NduFS4

Organism: Chenopodium quinoa
Source: MapMan bin assignment (PLAZA 5.0)

Genes assigned to this bin (2):
- LOC110695504 (NADH dehydrogenase [ubiquinone] iron-sulfur protein 4, mitochondrial-like)
- LOC110696606 (NADH dehydrogenase [ubiquinone] iron-sulfur protein 4, mitochondrial-like)

Identifier: 2.4.1.4.3
Parent bin: Cellular respiration > oxidative phosphorylation > NADH dehydrogenase complex > non-core modules
